Pentose phosphate pathway in Silvibacterium dinghuense

Class: Carbohydrate degradation. Proteins placed by automatic annotation (unreviewed entries).

Sub-pathway: D-ribose 5-phosphate from D-ribulose 5-phosphate (non-oxidative stage)
Step 1 of 1: ribose-5-phosphate isomerase (EC 5.3.1.6). Genes: rpiA (ESZ00_14490, A0A4Q1SAX7)
  aldehydo-D-ribose 5-phosphate = D-ribulose 5-phosphate [RHEA:14657]

Sub-pathway: D-glyceraldehyde 3-phosphate and beta-D-fructose 6-phosphate from D-ribose 5-phosphate and D-xylulose 5-phosphate (non-oxidative stage)
Step 2 of 3: transaldolase (EC 2.2.1.2). Genes: tal (ESZ00_04765, A0A4Q1SIK9)
  D-sedoheptulose 7-phosphate + D-glyceraldehyde 3-phosphate = D-erythrose 4-phosphate + beta-D-fructose 6-phosphate [RHEA:17053]

Sub-pathway: D-ribulose 5-phosphate from D-glucose 6-phosphate (oxidative stage)
Step 1 of 3: glucose-6-phosphate dehydrogenase (NADP(+)) (EC 1.1.1.49); glucose-6-phosphate dehydrogenase [NAD(P)(+)] (EC 1.1.1.363). Genes: zwf (ESZ00_16865, A0A4Q1S9V8), zwf (ESZ00_10065, A0A4V1NV93)
  D-glucose 6-phosphate + NADP(+) = 6-phospho-D-glucono-1,5-lactone + NADPH + H(+) [RHEA:15841]
Step 2 of 3: 6-phosphogluconolactonase (EC 3.1.1.31). Genes: pgl (ESZ00_16860, A0A4Q1S9J8)
  6-phospho-D-glucono-1,5-lactone + H2O = 6-phospho-D-gluconate + H(+) [RHEA:12556]
